Organism: Mycobacterium scrofulaceum. Proteins placed by automatic annotation (unreviewed entries).

Sub-pathway: FAD from FMN
Step 1 of 1: FAD synthase (EC 2.7.7.2); riboflavin kinase (EC 2.7.1.26). Genes: BST44_12515 (A0A1X0KGN5)
  FMN + ATP + H(+) = FAD + diphosphate [RHEA:17237]
  riboflavin + ATP = FMN + ADP + H(+) [RHEA:14357]

Pathway: FAD biosynthesis (cofactor biosynthesis) in Mycobacterium scrofulaceum.
